# Ribosome - Aureibaculum algae
KEGG pathway fbe03010
Organism: Aureibaculum algae (Prokaryotes > Bacteria > Bacteroidota > Aureibaculum)
Projected from a reference pathway through KEGG orthologs, so not all of it need apply to this organism.
Class: Genetic Information Processing > Translation

Genes
  FF125_06005: 16S ribosomal RNA [K01977]
  FF125_15445: 16S ribosomal RNA [K01977]
  FF125_06020: 23S ribosomal RNA [K01980]
  FF125_15430: 23S ribosomal RNA [K01980]
  rrf (FF125_06025): 5S ribosomal RNA [K01985]
  rrf (FF125_15425): 5S ribosomal RNA [K01985]
  FF125_13355: 30S ribosomal protein S1 [K02945]
  rpsB (FF125_01550): 30S ribosomal protein S2 [K02967]
  rpsC (FF125_17060): 30S ribosomal protein S3 [K02982]
  rpsD (FF125_16965): 30S ribosomal protein S4 [K02986]
  FF125_17005: 30S ribosomal protein S5 [K02988]
  FF125_13715: 30S ribosomal protein S6 [K02990]
  rpsG (FF125_17105): 30S ribosomal protein S7 [K02992]
  rpsH (FF125_17020): 30S ribosomal protein S8 [K02994]
  rpsI (FF125_01555): 30S ribosomal protein S9 [K02996]
  rpsJ (FF125_17095): 30S ribosomal protein S10 [K02946]
  rpsK (FF125_16970): 30S ribosomal protein S11 [K02948]
  FF125_17110: 30S ribosomal protein S12 [K02950]
  rpsM (FF125_16975): 30S ribosomal protein S13 [K02952]
  rpsN (FF125_17025): 30S ribosomal protein S14 [K02954]
  rpsO (FF125_20430): 30S ribosomal protein S15 [K02956]
  FF125_04440: 30S ribosomal protein S16 [K02959]
  rpsQ (FF125_17045): 30S ribosomal protein S17 [K02961]
  rpsR (FF125_13710): 30S ribosomal protein S18 [K02963]
  rpsS (FF125_17070): 30S ribosomal protein S19 [K02965]
  FF125_05085: 30S ribosomal protein S20 [K02968]
  FF125_15040: 30S ribosomal protein S21 [K02970]
  FF125_14980: 50S ribosomal protein L1 [K02863]
  rplB (FF125_17075): 50S ribosomal protein L2 [K02886]
  FF125_17090: 50S ribosomal protein L3 [K02906]
  rplD (FF125_17085): 50S ribosomal protein L4 [K02926]
  rplE (FF125_17030): 50S ribosomal protein L5 [K02931]
  FF125_17015: 50S ribosomal protein L6 [K02933]
  FF125_13705: 50S ribosomal protein L9 [K02939]
  FF125_14975: 50S ribosomal protein L10 [K02864]
  rplK (FF125_14985): 50S ribosomal protein L11 [K02867]
  FF125_14970: 50S ribosomal protein L7/L12 [K02935]
  rplM (FF125_01560): 50S ribosomal protein L13 [K02871]
  rplN (FF125_17040): 50S ribosomal protein L14 [K02874]
  FF125_16995: 50S ribosomal protein L15 [K02876]
  rplP (FF125_17055): 50S ribosomal protein L16 [K02878]
  FF125_16955: 50S ribosomal protein L17 [K02879]
  FF125_17010: 50S ribosomal protein L18 [K02881]
  FF125_07155: 50S ribosomal protein L19 [K02884]
  rplT (FF125_05985): 50S ribosomal protein L20 [K02887]
  rplU (FF125_19450): 50S ribosomal protein L21 [K02888]
  FF125_17065: 50S ribosomal protein L22 [K02890]
  FF125_17080: 50S ribosomal protein L23 [K02892]
  FF125_17035: 50S ribosomal protein L24 [K02895]
  FF125_21090: 50S ribosomal protein L25/general stress protein Ctc [K02897]
  FF125_19455: 50S ribosomal protein L27 [K02899]
  FF125_05620: 50S ribosomal protein L28 [K02902]
  FF125_17050: 50S ribosomal protein L29 [K02904]
  rpmD (FF125_17000): 50S ribosomal protein L30 [K02907]
  FF125_15970: type B 50S ribosomal protein L31 [K02909]
  rpmF (FF125_01435): 50S ribosomal protein L32 [K02911]
  rpmG (FF125_05625): 50S ribosomal protein L33 [K02913]
  FF125_12880: 50S ribosomal protein L34 [K02914]
  rpmI (FF125_05990): 50S ribosomal protein L35 [K02916]
  FF125_16980: 50S ribosomal protein L36 [K02919]
